Organism: Anthoceros agrestis
Source: MapMan bin assignment (PLAZA 5.0)

Genes assigned to this bin (1):
- AagrBONN_evm.TU.Sc2ySwM_369.400

MapMan bin: Chromatin organisation > post-translational histone modification > histone deacetylation > HD1 histone deacetylase family > class-I histone deacetylase activities > SNL-HDA19 histone deacetylase complex > deacetylase component HDA19
Identifier: 12.3.2.1.1.2.1
Parent bin: Chromatin organisation > post-translational histone modification > histone deacetylation > HD1 histone deacetylase family > class-I histone deacetylase activities > SNL-HDA19 histone deacetylase complex
